Pathway: Cobalamin transport and metabolism - Salipiger sp. CCB-MM3
KEGG pathway yan04980
Organism: Salipiger sp. CCB-MM3 (Prokaryotes > Bacteria > Alphaproteobacteria > Salipiger)
Derived from the reference map by orthology, which does not show that the pathway is active here.
Class: Organismal Systems > Digestive system

[Interactions and regulation (reference wiring, genes placed by orthology)]
  AYJ57_06350 [MMAB] activates Cob(II)alamin by binding.
  Cobamide coenzyme activates AYJ57_16720 [MUT].
  Cobamide coenzyme binds AYJ57_15535 [MMAA].
  AYJ57_15535 [MMAA] binds AYJ57_16720 [MUT].

[Genes]
  AYJ57_06350: cob(I)yrinic acid a c-diamide adenosyltransferase [K00798; EC 2.5.1.17]
  AYJ57_15535: ATPase/protein kinase [K07588; EC 3.6.5.-]
  AYJ57_16720: methylmalonyl-CoA mutase [K01847; EC 5.4.99.2]
  AYJ57_01280: methionine synthase I [K00548; EC 2.1.1.13]
  AYJ57_00090: methionine synthase [K00548; EC 2.1.1.13]
  AYJ57_13340: methyltetrahydrofolate--corrinoid methyltransferase [K00548; EC 2.1.1.13]
